Pathway: Biosynthesis of various antibiotics - Filimonas lacunae
KEGG pathway fln00998
Organism: Filimonas lacunae (Prokaryotes > Bacteria > Bacteroidota > Filimonas)
Genes are placed on KEGG's reference pathway by orthology. The organism may not use every step.
Class: Metabolism > Biosynthesis of other secondary metabolites

Reactions:
  Anthraniloyl-CoA => 2-Methylquinolin-4-ol. Anthraniloyl-CoA + 2 Malonyl-CoA <=> 2-Methylquinolin-4-ol + 3 CO2 + 3 CoA (R12049, EC 2.3.1.-). Catalysed by acyl carrier protein: FLA_0091, FLA_5051.
  O-Phospho-L-serine => N-[(2S)-2-Amino-2-carboxyethyl]-L-glutamate. O-Phospho-L-serine + L-Glutamate <=> N-[(2S)-2-Amino-2-carboxyethyl]-L-glutamate + Orthophosphate (R11705, EC 2.5.1.140). Catalysed by N-(2-amino-2-carboxyethyl)-L-glutamate synthase: FLA_1937.
